Ligand: ENSOARG00020006189
Organism: Ovis aries

Receptors in cell-cell communication lists:
F3: listed by ConnectomeDB2025; inferred from the human pair; PMID 9925787